Chondroitin sulfate biosynthesis in Oncorhynchus mykiss

Class: Glycan metabolism. Proteins placed by automatic annotation (unreviewed entries).

Member: protein xylosyltransferase (EC 2.4.2.26). Genes: LOC110538534 (A0A060XBT5), ENSOMYG00000015519.2 (A0A8C7QA93), LOC110495107 (A0A8C7RHL6), LOC110486573 (A0A8C7S3J9), ENSOMYG00000076697.1 (A0A8K9UIB0), LOC110487145 (A0A8K9V3A0)
  L-seryl-[protein] + UDP-alpha-D-xylose = 3-O-(beta-D-xylosyl)-L-seryl-[protein] + UDP + H(+) [RHEA:50192]
